Pathway: Xylene degradation - Bacillus sp. Y1
KEGG pathway bacq00622
Organism: Bacillus sp. Y1 (Prokaryotes > Bacteria > Bacilli > Bacillus)
Genes are placed on KEGG's reference pathway by orthology. The organism may not use every step.
Class: Metabolism > Xenobiotics biodegradation and metabolism

## Catechol meta-cleavage, catechol => acetyl-CoA / 4-methylcatechol => propanoyl-CoA (module M00569, complete in this genome)
(1) Catechol => 2-Hydroxymuconate semialdehyde. Catechol + Oxygen <=> 2-Hydroxymuconate semialdehyde (R00816, EC 1.13.11.2). Catalysed by catechol 2,3-dioxygenase: DOE78_22355.
(2) 2-Hydroxymuconate semialdehyde => 2-Hydroxymuconate. 2-Hydroxymuconate semialdehyde + NAD+ + H2O <=> 2-Hydroxymuconate + NADH + H+ (R02762, EC 1.2.1.85). Catalysed by aminomuconate-semialdehyde/2-hydroxymuconate-6-semialdehyde dehydrogenase: DOE78_09215.
(3) 2-Hydroxymuconate <=> gamma-Oxalocrotonate (R03966, EC 5.3.2.6). Catalysed by 4-oxalocrotonate tautomerase: DOE78_09240, DOE78_23940.
(4) gamma-Oxalocrotonate => 2-Hydroxy-2,4-pentadienoate. gamma-Oxalocrotonate <=> 2-Hydroxy-2,4-pentadienoate + CO2 (R02602, EC 4.1.1.77). Catalysed by 2-oxo-3-hexenedioate decarboxylase: DOE78_09235.
(5) 2-Hydroxy-2,4-pentadienoate => 4-Hydroxy-2-oxopentanoate. 2-Hydroxy-2,4-pentadienoate + H2O <=> 4-Hydroxy-2-oxopentanoate (R02601, EC 4.2.1.80). Catalysed by 2-keto-4-pentenoate hydratase: DOE78_09220.
(6) 4-Hydroxy-2-oxopentanoate => Pyruvate + Acetaldehyde. Acetaldehyde + Pyruvate <=> 4-Hydroxy-2-oxopentanoate (R00750, EC 4.1.3.39). Catalysed by 4-hydroxy 2-oxovalerate aldolase: DOE78_06295, dmpG (DOE78_09230).
(7) Acetaldehyde <=> Acetyl-CoA. Acetaldehyde + CoA + NAD+ <=> Acetyl-CoA + NADH + H+ (R00228, EC 1.2.1.10). Catalysed by acetaldehyde/propanal dehydrogenase: DOE78_09225.
(8) New starting compound: 4-Methylcatechol => 2-Hydroxy-5-methyl-cis,cis-muconic semialdehyde. 4-Methylcatechol + Oxygen <=> 2-Hydroxy-5-methyl-cis,cis-muconic semialdehyde (R05295, EC 1.13.11.2). Catalysed by catechol 2,3-dioxygenase: DOE78_22355.
(9) 2-Hydroxy-5-methyl-cis,cis-muconic semialdehyde => 2-Hydroxy-5-methyl-cis,cis-muconate. 2-Hydroxy-5-methyl-cis,cis-muconic semialdehyde + NAD+ + H2O <=> 2-Hydroxy-5-methyl-cis,cis-muconate + NADH + H+ (R05353, EC 1.2.1.85). Catalysed by aminomuconate-semialdehyde/2-hydroxymuconate-6-semialdehyde dehydrogenase: DOE78_09215.
(10) 2-Hydroxy-5-methyl-cis,cis-muconate <=> 2-Oxo-5-methyl-cis-muconate (R05389, EC 5.3.2.6). Catalysed by 4-oxalocrotonate tautomerase: DOE78_09240, DOE78_23940.
(11) 2-Oxo-5-methyl-cis-muconate => 2-Hydroxy-cis-hex-2,4-dienoate. 2-Oxo-5-methyl-cis-muconate <=> 2-Hydroxy-cis-hex-2,4-dienoate + CO2 (R05374, EC 4.1.1.77). Catalysed by 2-oxo-3-hexenedioate decarboxylase: DOE78_09235.
(12) 2-Hydroxy-cis-hex-2,4-dienoate => 4-Hydroxy-2-oxohexanoic acid. Reaction R05864. No gene is listed for this step.
(13) 4-Hydroxy-2-oxohexanoic acid => Pyruvate + Propanal. Reaction R05298. No gene is listed for this step.
(14) Propanal <=> Propanoyl-CoA. Propanal + NAD+ + CoA <=> Propanoyl-CoA + NADH + H+ (R09097, EC 1.2.1.87). Catalysed by acetaldehyde/propanal dehydrogenase: DOE78_09225.

## Further reactions
* 2,3-Dihydroxytoluene => 2-Hydroxy-6-keto-2,4-heptadienoate. 2,3-Dihydroxytoluene + Oxygen <=> 2-Hydroxy-6-keto-2,4-heptadienoate (R04089, EC 1.13.11.2). Catalysed by catechol 2,3-dioxygenase: DOE78_22355.

## Modules complete in this genome
* Catechol meta-cleavage, catechol => acetyl-CoA / 4-methylcatechol => propanoyl-CoA (M00569)
